# Lysosome - Streptomyces lividans
KEGG pathway slv04142
Organism: Streptomyces lividans (Prokaryotes > Bacteria > Actinomycetota > Streptomyces)
Projected from a reference pathway through KEGG orthologs, so not all of it need apply to this organism.
Class: Cellular Processes > Transport and catabolism

[Genes]
- SLIV_36520: glycosyl hydrolase [K01206; EC 3.2.1.51]
- SLIV_14075: secreted hydrolase [K12373; EC 3.2.1.52]
- SLIV_22980: sugar hydrolase [K12373; EC 3.2.1.52]
- SLIV_23745: beta-N-acetylhexosaminidase [K12373; EC 3.2.1.52]
- SLIV_35275: beta-hexosaminidase [K12373; EC 3.2.1.52]
- SLIV_06980: beta-mannosidase [K01192; EC 3.2.1.25]
- SLIV_05645: neuramidase [K01186; EC 3.2.1.18]
- sumF (SLIV_01570): Sulfatase-modifying factor 1 [K13444; EC 1.8.3.7]
